Organism: Sediminispirochaeta smaragdinae DSM 11293, genome GCF_000143985.1 (Spirochaetota); 6 of 12 orthologous groups of one pathway present.

- RlmE, 23S rRNA U2552 (ribose-2'-O)-methylase RlmE/FtsJ (COG0293; EC 2.1.1.166): SPIRS_RS01500 (WP_245537664.1, 189 aa)
  uridine(2552) in 23S rRNA + S-adenosyl-L-methionine = 2'-O-methyluridine(2552) in 23S rRNA + S-adenosyl-L-homocysteine + H(+)
- RlmK, 23S rRNA G2069 N7-methylase RlmK or C1962 C5-methylase RlmI (COG1092; EC 2.1.1.264): SPIRS_RS02970 (WP_013253195.1, 714 aa), SPIRS_RS07465 (WP_148224043.1, 327 aa)
  guanosine(2069) in 23S rRNA + S-adenosyl-L-methionine = N(2)-methylguanosine(2069) in 23S rRNA + S-adenosyl-L-homocysteine + H(+)
- RlmL, 23S rRNA G2445 N2-methylase RlmL (COG0116; EC 2.1.1.173): SPIRS_RS02700 (WP_013253142.1, 413 aa), SPIRS_RS02970 (WP_013253195.1, 714 aa)
  guanosine(2445) in 23S rRNA + S-adenosyl-L-methionine = N(2)-methylguanosine(2445) in 23S rRNA + S-adenosyl-L-homocysteine + H(+)
- RlmN, 23S rRNA A2503 and tRNA A37 adenine C2-methylase RlmN (COG0820; EC 2.1.1.192): SPIRS_RS15865 (WP_013255702.1, 356 aa)
  (1) adenosine(2503) in 23S rRNA + 2 reduced [2Fe-2S]-[ferredoxin] + 2 S-adenosyl-L-methionine = 2-methyladenosine(2503) in 23S rRNA + 5'-deoxyadenosine + L-methionine + 2 oxidized [2Fe-2S]-[ferredoxin] + S-adenosyl-L-homocysteine. (2) adenosine(37) in tRNA + 2 reduced [2Fe-2S]-[ferredoxin] + 2 S-adenosyl-L-methionine = 2-methyladenosine(37) in tRNA + 5'-deoxyadenosine + L-methionine + 2 oxidized [2Fe-2S]-[ferredoxin] + S-adenosyl-L-homocysteine
- RlhA, 23S rRNA C2501 and tRNA U34 5'-hydroxylation protein RlhA/YrrN/YrrO (COG0826): SPIRS_RS02540 (WP_041866199.1, 636 aa), SPIRS_RS10840 (WP_013254729.1, 408 aa), SPIRS_RS11965 (WP_041866064.1, 750 aa)
- RluA, 23S rRNA- or tRNA-specific pseudouridine synthase RluA (COG0564; EC 5.4.99.28;EC 5.4.99.29): SPIRS_RS12475 (WP_013255047.1, 319 aa), SPIRS_RS20165 (WP_013256544.1, 229 aa)
  uridine(32) in tRNA = pseudouridine(32) in tRNA; uridine(746) in 23S rRNA = pseudouridine(746) in 23S rRNA
Not found in this genome: RlmF (COG3129), RlmH (COG1576), RlmJ (COG2961), RlmM (COG2933), MrnC (COG1939), YhaM (COG3481)

Pathway or system: 23S rRNA modification.
